EMBL GEMs Legionella gratiana Lyon 8420412: Pyruvate metabolism
Organism: Legionella gratiana Lyon 8420412
8 reactions and 10 genes.
The model file names no subsystems; reactions are grouped by the subsystem or pathway that their identifiers have in BiGG, VMH, KEGG or MetaCyc, so a group may be only a fragment of its pathway.

- Acetate + ATP <=> Acetyl phosphate + ADP in the cytosol. Acetate kinase (EC 2.7.2.15), encoded by WP_058499531.1.
- Acetyl-CoA + Phosphate <=> Acetyl phosphate + CoA in the cytosol. Phosphotransacetylase (EC 2.3.1.8), encoded by WP_058499530.1.
- Acetate + ATP + CoA => Acetyl-CoA + AMP + Diphosphate in the cytosol. Acetyl-CoA synthetase (EC 6.2.1.1), encoded by WP_058498607.1 or WP_058498812.1.
- Reduced glutathione + D-Lactaldehyde + NAD+ <=> H+ + (R)-S-Lactoylglutathione + NADH in the cytosol. D-Lactaldehyde NAD+ oxidoreductase (glutathione-formylating), encoded by WP_058499446.1.
- H+ + Oxaloacetate => CO2 + Pyruvate in the cytosol. Oxaloacetate decarboxylase (EC 4.1.1.3), encoded by WP_058499798.1.
- CoA + H+ + Pyruvate + Flavodoxin (oxidized) - obsolete => Acetyl-CoA + CO2 + Flavodoxin (reduced) - obsolete in the cytosol. Pyruvate flavodoxin oxidoreductase (EC 1.2.7.-, 1.2.7.1), encoded by WP_058499061.1 and WP_058499238.1.
- Acetaldehyde + H+ + NADH => Ethanol + NAD+ in the cytosol. Alcohol dehydrogenase  reverse rxn  acetaldehyde   ethanol (EC 1.1.1.71), encoded by WP_058498848.1 or WP_058499179.1.
- Ethanol + NAD+ <=> Acetaldehyde + H+ + NADH in the cytosol. Alcohol dehydrogenase (ethanol) (EC 1.1.1.71), encoded by WP_058498848.1 or WP_058499179.1 or WP_058499446.1.